Cellular respiration > tricarboxylic acid cycle > succinate dehydrogenase complex > components > component SDH5
Quercus lobata, MapMan bin assignment (PLAZA 5.0)

Identifier: 2.3.6.1.5
Parent bin: Cellular respiration > tricarboxylic acid cycle > succinate dehydrogenase complex > components

Genes assigned to this bin (1):
- SDH5 (succinate dehydrogenase 5)
